Purine biosynthesis in Marivirga tractuosa DSM 4126

Genome GCF_000183425.1 (Bacteroidota); 15 of 20 orthologous groups present.

- PurF, Glutamine phosphoribosylpyrophosphate amidotransferase (COG0034; EC 2.4.2.14): FTRAC_RS07860 (WP_013453706.1, 624 aa)
  5-phospho-beta-D-ribosylamine + L-glutamate + diphosphate = 5-phospho-alpha-D-ribose 1-diphosphate + L-glutamine + H2O
- PurD, Phosphoribosylamine-glycine ligase (COG0151; EC 6.3.4.13): FTRAC_RS16725 (WP_013455462.1, 429 aa)
  5-phospho-beta-D-ribosylamine + glycine + ATP = N(1)-(5-phospho-beta-D-ribosyl)glycinamide + ADP + phosphate + H(+)
- PurN, Folate-dependent phosphoribosylglycinamide formyltransferase (COG0299; EC 2.1.2.2): FTRAC_RS11785 (WP_013454479.1, 193 aa)
  N(1)-(5-phospho-beta-D-ribosyl)glycinamide + (6R)-10-formyltetrahydrofolate = N(2)-formyl-N(1)-(5-phospho-beta-D-ribosyl)glycinamide + (6S)-5,6,7,8-tetrahydrofolate + H(+)
- PurL1, Phosphoribosylformylglycinamidine (FGAM) synthase, synthetase domain (COG0046; EC 6.3.5.3): FTRAC_RS02745 (WP_013452704.1, 1229 aa)
  N(2)-formyl-N(1)-(5-phospho-beta-D-ribosyl)glycinamide + L-glutamine + ATP + H2O = 2-formamido-N(1)-(5-O-phospho-beta-D-ribosyl)acetamidine + L-glutamate + ADP + phosphate + H(+)
- PurL2, Phosphoribosylformylglycinamidine (FGAM) synthase, glutamine amidotransferase domain (COG0047; EC 6.3.5.3): FTRAC_RS02745 (WP_013452704.1, 1229 aa)
  N(2)-formyl-N(1)-(5-phospho-beta-D-ribosyl)glycinamide + L-glutamine + ATP + H2O = 2-formamido-N(1)-(5-O-phospho-beta-D-ribosyl)acetamidine + L-glutamate + ADP + phosphate + H(+)
- PurM, Phosphoribosylaminoimidazole (AIR) synthetase (COG0150; EC 6.3.3.1): FTRAC_RS10125 (WP_013454149.1, 389 aa)
  2-formamido-N(1)-(5-O-phospho-beta-D-ribosyl)acetamidine + ATP = 5-amino-1-(5-phospho-beta-D-ribosyl)imidazole + ADP + phosphate + H(+)
- PurK, Phosphoribosylaminoimidazole carboxylase (NCAIR synthetase) (COG0026; EC 6.3.4.18): FTRAC_RS12900 (WP_013454702.1, 378 aa)
  5-amino-1-(5-phospho-beta-D-ribosyl)imidazole + hydrogencarbonate + ATP = 5-carboxyamino-1-(5-phospho-D-ribosyl)imidazole + ADP + phosphate + 2 H(+)
- PurE, Phosphoribosylcarboxyaminoimidazole (NCAIR) mutase (COG0041; EC 5.4.99.18): FTRAC_RS12905 (WP_013454703.1, 173 aa)
  5-carboxyamino-1-(5-phospho-D-ribosyl)imidazole + H(+) = 5-amino-1-(5-phospho-D-ribosyl)imidazole-4-carboxylate
- PurC, Phosphoribosylaminoimidazole-succinocarboxamide (SAICAR) synthase (COG0152; EC 6.3.2.6): FTRAC_RS07655 (WP_041649628.1, 311 aa)
  5-amino-1-(5-phospho-D-ribosyl)imidazole-4-carboxylate + L-aspartate + ATP = (2S)-2-[5-amino-1-(5-phospho-beta-D-ribosyl)imidazole-4-carboxamido]succinate + ADP + phosphate + 2 H(+)
- PurB, Adenylosuccinate lyase (COG0015; EC 4.3.2.2): FTRAC_RS18695 (WP_013455855.1, 447 aa)
  (1) N(6)-(1,2-dicarboxyethyl)-AMP = fumarate + AMP. (2) (2S)-2-[5-amino-1-(5-phospho-beta-D-ribosyl)imidazole-4-carboxamido]succinate = 5-amino-1-(5-phospho-beta-D-ribosyl)imidazole-4-carboxamide + fumarate
- PurH, Phosphoribosylaminoimidazolecarboxamide formyltransferase (AICAR transformylase) (COG0138; EC 2.1.2.3): FTRAC_RS11270 (WP_013454379.1, 508 aa)
  (6R)-10-formyltetrahydrofolate + 5-amino-1-(5-phospho-beta-D-ribosyl)imidazole-4-carboxamide = 5-formamido-1-(5-phospho-D-ribosyl)imidazole-4-carboxamide + (6S)-5,6,7,8-tetrahydrofolate
- PurA, Adenylosuccinate synthase (COG0104; EC 6.3.4.4): FTRAC_RS05690 (WP_041649565.1, 423 aa)
  IMP + L-aspartate + GTP = N(6)-(1,2-dicarboxyethyl)-AMP + GDP + phosphate + 2 H(+)
- GuaB, IMP dehydrogenase/GMP reductase (COG0516; EC 1.1.1.205): FTRAC_RS11860 (WP_013454494.1, 490 aa)
  IMP + NAD(+) + H2O = XMP + NADH + H(+)
- GuaA1, GMP synthase, glutamine amidotransferase domain (COG0518; EC 6.3.5.2): FTRAC_RS18200 (WP_013455752.1, 509 aa)
  XMP + L-glutamine + ATP + H2O = GMP + L-glutamate + AMP + diphosphate + 2 H(+)
- GuaA2, GMP synthase, PP-ATPase domain/subunit (COG0519; EC 6.3.5.2): FTRAC_RS18200 (WP_013455752.1, 509 aa)
  XMP + L-glutamine + ATP + H2O = GMP + L-glutamate + AMP + diphosphate + 2 H(+)
Not found in this genome: PurT (COG0027), PurU (COG0788), PurS (COG1828), PurP (COG1759), PurO (COG3363)
